# Alanine, aspartate and glutamate metabolism - Streptomyces lydicus A02
KEGG pathway sld00250
Organism: Streptomyces lydicus A02 (Prokaryotes > Bacteria > Actinomycetota > Streptomyces)
The steps and any description are KEGG's general ones. This genome's genes are matched to them by orthology.
Class: Metabolism > Amino acid metabolism

## GABA (gamma-Aminobutyrate) shunt (module M00027, complete in this genome)
1) L-Glutamate => 4-Aminobutanoate. L-Glutamate <=> 4-Aminobutanoate + CO2 (R00261, EC 4.1.1.15). Catalysed by glutamate decarboxylase: T261_3726.
2) 4-Aminobutanoate <=> Succinate semialdehyde. 4-Aminobutanoate + 2-Oxoglutarate <=> Succinate semialdehyde + L-Glutamate (R01648, EC 2.6.1.19). Catalysed by 4-aminobutyrate aminotransferase: T261_1781; 4-aminobutyrate aminotransferase / (S)-3-amino-2-methylpropionate transaminase / 5-aminovalerate transaminase: T261_2398.
3) Succinate semialdehyde => Succinate. Succinate semialdehyde + NAD+ + H2O <=> Succinate + NADH + H+ (R00713, EC 1.2.1.16). Catalysed by succinate-semialdehyde dehydrogenase / glutarate-semialdehyde dehydrogenase: T261_3302, T261_6959, T261_1138. Alternatively: Succinate semialdehyde + NADP+ + H2O <=> Succinate + NADPH + H+ (R00714, EC 1.2.1.16, 1.2.1.79). Catalysed by succinate-semialdehyde dehydrogenase / glutarate-semialdehyde dehydrogenase: T261_3302, T261_6959, T261_1138.

## Further reactions
* L-Glutamate <=> Ammonia + 2-Oxoglutarate. L-Glutamate + NAD+ + H2O <=> 2-Oxoglutarate + Ammonia + NADH + H+ (R00243, EC 1.4.1.2). Catalysed by glutamate dehydrogenase: T261_5110.
* L-Glutamate <=> Ammonia + 2-Oxoglutarate. L-Glutamate + NADP+ + H2O <=> 2-Oxoglutarate + Ammonia + NADPH + H+ (R00248, EC 1.4.1.13, 1.4.1.4). Catalysed by glutamate dehydrogenase (NADP+): T261_3454, T261_2574; glutamate synthase (NADPH) large chain: T261_6153; glutamate synthase (NADPH) small chain: T261_6154.
* L-Glutamine + 2-Oxoglutarate => L-Glutamate. 2 L-Glutamate + NADP+ <=> L-Glutamine + 2-Oxoglutarate + NADPH + H+ (R00114, EC 1.4.1.13). Catalysed by glutamate synthase (NADPH) large chain: T261_6153; glutamate synthase (NADPH) small chain: T261_6154.
* L-Glutamate => L-Glutamine. ATP + L-Glutamate + Ammonia <=> ADP + Orthophosphate + L-Glutamine (R00253, EC 6.3.1.2). Catalysed by glutamine synthetase: T261_1148, T261_6636, T261_5916, T261_5947, T261_5976.
* L-Glutamine => Ammonia + L-Glutamate. L-Glutamine + H2O <=> L-Glutamate + Ammonia (R00256, EC 3.5.1.2, 6.3.5.5). Catalysed by glutaminase: T261_2796; carbamoyl-phosphate synthase large subunit: T261_2137, T261_07027; carbamoyl-phosphate synthase small subunit: T261_2136, T261_07026; phosphoribosylformylglycinamidine synthase subunit PurQ / glutaminase: T261_4444.
* L-Glutamine => Carbamoyl phosphate. 2 ATP + L-Glutamine + HCO3- + H2O <=> 2 ADP + Orthophosphate + L-Glutamate + Carbamoyl phosphate (R00575, EC 6.3.5.5). Catalysed by carbamoyl-phosphate synthase large subunit: T261_2137, T261_07027; carbamoyl-phosphate synthase small subunit: T261_2136, T261_07026.
* L-Glutamine => D-Glucosamine 6-phosphate. L-Glutamine + D-Fructose 6-phosphate <=> L-Glutamate + D-Glucosamine 6-phosphate (R00768, EC 2.6.1.16). Catalysed by glutamine---fructose-6-phosphate transaminase (isomerizing): T261_4704, T261_5309.
* L-Glutamine => 5-Phosphoribosylamine. 5-Phosphoribosylamine + Diphosphate + L-Glutamate <=> L-Glutamine + 5-Phospho-alpha-D-ribose 1-diphosphate + H2O (R01072, EC 2.4.2.14). Catalysed by amidophosphoribosyltransferase: T261_4450.
* (S)-1-Pyrroline-5-carboxylate <=> L-Glutamate. (S)-1-Pyrroline-5-carboxylate + NAD+ + 2 H2O <=> L-Glutamate + NADH + H+ (R00707, EC 1.2.1.88). Catalysed by 1-pyrroline-5-carboxylate dehydrogenase: T261_2538.
* (S)-1-Pyrroline-5-carboxylate <=> L-Glutamate. (S)-1-Pyrroline-5-carboxylate + NADP+ + 2 H2O <=> L-Glutamate + NADPH + H+ (R00708, EC 1.2.1.88). Catalysed by 1-pyrroline-5-carboxylate dehydrogenase: T261_2538.
* L-Alanine <=> Pyruvate. L-Alanine + 2-Oxoglutarate <=> Pyruvate + L-Glutamate (R00258, EC 2.6.1.2). Catalysed by alanine-synthesizing transaminase: T261_1092, T261_3053.
* Pyruvate => L-Alanine. L-Alanine + NAD+ + H2O <=> Pyruvate + Ammonia + NADH + H+ (R00396, EC 1.4.1.1). Catalysed by alanine dehydrogenase: T261_6397.
* L-Aspartate <=> Oxaloacetate. L-Aspartate + 2-Oxoglutarate <=> Oxaloacetate + L-Glutamate (R00355, EC 2.6.1.1). Catalysed by aspartate aminotransferase: T261_7830, T261_4647.
* L-Aspartate => Oxaloacetate. L-Aspartate + H2O + Oxygen <=> Oxaloacetate + Ammonia + Hydrogen peroxide (R00357, EC 1.4.3.16). Catalysed by L-aspartate oxidase: T261_3671.
* L-Aspartate => Fumarate. L-Aspartate <=> Fumarate + Ammonia (R00490, EC 4.3.1.1). Catalysed by aspartate ammonia-lyase: T261_0202.
* L-Aspartate <=> L-Asparagine. ATP + L-Aspartate + L-Glutamine + H2O <=> AMP + Diphosphate + L-Asparagine + L-Glutamate (R00578, EC 6.3.5.4). Catalysed by asparagine synthase (glutamine-hydrolysing): T261_5844, T261_8491, T261_7638, T261_6454, T261_8206, T261_5735, T261_7972, T261_0239, T261_0012.
* L-Aspartate => N6-(1,2-Dicarboxyethyl)-AMP. GTP + IMP + L-Aspartate <=> GDP + Orthophosphate + N6-(1,2-Dicarboxyethyl)-AMP (R01135, EC 6.3.4.4). Catalysed by adenylosuccinate synthase: T261_7214, T261_4412.
* N6-(1,2-Dicarboxyethyl)-AMP => Fumarate. N6-(1,2-Dicarboxyethyl)-AMP <=> Fumarate + AMP (R01083, EC 4.3.2.2). Catalysed by adenylosuccinate lyase: T261_0561.
* L-Aspartate => N-Carbamoyl-L-aspartate. Carbamoyl phosphate + L-Aspartate <=> Orthophosphate + N-Carbamoyl-L-aspartate (R01397, EC 2.1.3.2). Catalysed by aspartate carbamoyltransferase catalytic subunit: T261_6770.
* L-Aspartate => N-(L-Arginino)succinate. ATP + L-Citrulline + L-Aspartate <=> AMP + Diphosphate + N-(L-Arginino)succinate (R01954, EC 6.3.4.5). Catalysed by argininosuccinate synthase: T261_6677.
* N-(L-Arginino)succinate => Fumarate. N-(L-Arginino)succinate <=> Fumarate + L-Arginine (R01086, EC 4.3.2.1). Catalysed by argininosuccinate lyase: T261_6678.

## Compounds on the reference map, across all species
Ammonia; Pyruvate; L-Glutamate; 2-Oxoglutarate; Oxaloacetate; L-Alanine; Succinate; L-Aspartate; L-Glutamine; Fumarate; L-Asparagine; Citrate; Carbamoyl phosphate; Succinate semialdehyde; 4-Aminobutanoate; D-Glucosamine 6-phosphate; D-Aspartate; N-Carbamoyl-L-aspartate; 2-Oxoglutaramate; N-Acetyl-L-aspartate; 2-Oxosuccinamate; 5-Phosphoribosylamine; N-(L-Arginino)succinate; N6-(1,2-Dicarboxyethyl)-AMP; (S)-1-Pyrroline-5-carboxylate; N-Acetylaspartylglutamate; beta-Citryl-L-glutamate; N-Acetylaspartylglutamylglutamate

## Modules complete in this genome
* GABA (gamma-Aminobutyrate) shunt (M00027)

## Related pathways
* Glycolysis / Gluconeogenesis; Citrate cycle (TCA cycle); Arginine biosynthesis; Purine metabolism; Pyrimidine metabolism; Glycine, serine and threonine metabolism; Monobactam biosynthesis; Lysine biosynthesis; Arginine and proline metabolism; Histidine metabolism; beta-Alanine metabolism; Cyanoamino acid metabolism; D-Amino acid metabolism; Glutathione metabolism; Amino sugar and nucleotide sugar metabolism; Pyruvate metabolism; Glyoxylate and dicarboxylate metabolism; Butanoate metabolism; C5-Branched dibasic acid metabolism; Nicotinate and nicotinamide metabolism; Pantothenate and CoA biosynthesis; Porphyrin metabolism; Nitrogen metabolism
